Regulon: Cagra.1707s0011 targets
Species: Capsella grandiflora
Database: PlantRegMap
Method: promoter scan with the factor's binding motif, no further support

Genes with the motif in their promoter (154):
Cagra.0001s0013, Cagra.0001s0014, Cagra.0007s0011, Cagra.0007s0043, Cagra.0050s0032, Cagra.0050s0071, Cagra.0056s0009, Cagra.0084s0083, Cagra.0096s0030, Cagra.0114s0072, Cagra.0133s0025, Cagra.0160s0007, Cagra.0173s0001, Cagra.0216s0043, Cagra.0216s0044, Cagra.0248s0059, Cagra.0248s0098, Cagra.0248s0099, Cagra.0248s0137, Cagra.0277s0026, Cagra.0301s0033, Cagra.0301s0090, Cagra.0301s0091, Cagra.0301s0092, Cagra.0342s0058,
Cagra.0380s0041, Cagra.0389s0008, Cagra.0402s0003, Cagra.0402s0043, Cagra.0410s0015, Cagra.0418s0003, Cagra.0418s0020, Cagra.0430s0011, Cagra.0430s0043, Cagra.0434s0063, Cagra.0434s0064, Cagra.0434s0065, Cagra.0445s0002, Cagra.0534s0027, Cagra.0562s0040, Cagra.0562s0041, Cagra.0569s0034, Cagra.0578s0002, Cagra.0578s0009, Cagra.0612s0064, Cagra.0666s0019, Cagra.0684s0024, Cagra.0769s0001, Cagra.0805s0004, Cagra.0834s0041,
Cagra.0836s0002, Cagra.0897s0023, Cagra.0917s0073, Cagra.0965s0003, Cagra.0993s0023, Cagra.0998s0027, Cagra.10303s0005, Cagra.10834s0003, Cagra.10846s0001, Cagra.1085s0065, Cagra.1136s0008, Cagra.1150s0023, Cagra.11588s0001, Cagra.1189s0033, Cagra.1189s0034, Cagra.12206s0001, Cagra.1226s0003, Cagra.12428s0003, Cagra.12801s0002, Cagra.13424s0007, Cagra.1372s0022, Cagra.1390s0013, Cagra.1390s0014, Cagra.14002s0008, Cagra.14044s0002,
Cagra.14044s0003, Cagra.14711s0004, Cagra.14923s0001, Cagra.1504s0030, Cagra.1511s0005, Cagra.15722s0002, Cagra.1629s0083, Cagra.1642s0039, Cagra.1671s0407, Cagra.1696s0003, Cagra.1725s0051, Cagra.1725s0052, Cagra.1757s0011, Cagra.1772s0008, Cagra.17899s0005, Cagra.18121s0008, Cagra.1822s0010, Cagra.1826s0001, Cagra.1850s0036, Cagra.1876s0009, Cagra.18800s0002, Cagra.1917s0020, Cagra.19193s0001, Cagra.1934s0003, Cagra.1961s0060,
Cagra.1968s0016, Cagra.1968s0067, Cagra.2007s0050, Cagra.2098s0078, Cagra.2179s0034, Cagra.2179s0057, Cagra.2235s0005, Cagra.2235s0030, Cagra.2238s0021, Cagra.2238s0022, Cagra.2281s0025, Cagra.2306s0009, Cagra.23578s0001, Cagra.2420s0002, Cagra.2455s0001, Cagra.2515s0028, Cagra.2692s0011, Cagra.2848s0047, Cagra.2849s0007, Cagra.2925s0007, Cagra.2991s0005, Cagra.2991s0013, Cagra.2991s0014, Cagra.3356s0019, Cagra.3356s0041,
Cagra.3359s0010, Cagra.3373s0029, Cagra.3467s0038, Cagra.3467s0050, Cagra.3696s0018, Cagra.3957s0018, Cagra.4006s0014, Cagra.4138s0043, Cagra.4247s0019, Cagra.4694s0014, Cagra.4734s0007, Cagra.4894s0027, Cagra.5058s0010, Cagra.5180s0004, Cagra.5249s0012, Cagra.5323s0010, Cagra.5557s0006, Cagra.5954s0011, Cagra.6011s0010, Cagra.6160s0039, Cagra.6170s0005, Cagra.6456s0007, Cagra.7229s0002, Cagra.8477s0005, Cagra.8942s0001,
Cagra.8967s0007, Cagra.9536s0007, Cagra.9536s0021, Cagra.9568s0008
